Lipid A biosynthesis in Tepidimonas taiwanensis LMG 22826

Genome GCF_020162115.1 (Betaproteobacteria); 9 of 9 orthologous groups present.

- LpxA, Acyl-[acyl carrier protein]--UDP-N-acetylglucosamine O-acyltransferase (COG1043; EC 2.3.1.129): LCC91_RS05805 (WP_043703534.1, 264 aa)
  a (3R)-hydroxyacyl-[ACP] + UDP-N-acetyl-alpha-D-glucosamine = a UDP-3-O-[(3R)-3-hydroxyacyl]-N-acetyl-alpha-D-glucosamine + holo-[ACP]
- LpxC, UDP-3-O-acyl-N-acetylglucosamine deacetylase (COG0774; EC 3.5.1.108): LCC91_RS10795 (WP_043698014.1, 307 aa)
  a UDP-3-O-[(3R)-3-hydroxyacyl]-N-acetyl-alpha-D-glucosamine + H2O = a UDP-3-O-[(3R)-3-hydroxyacyl]-alpha-D-glucosamine + acetate
- LpxD, UDP-3-O-[3-hydroxymyristoyl] glucosamine N-acyltransferase (COG1044; EC 2.3.1.191): LCC91_RS05815 (WP_043703536.1, 355 aa)
  a UDP-3-O-[(3R)-3-hydroxyacyl]-alpha-D-glucosamine + a (3R)-hydroxyacyl-[ACP] = a UDP-2-N,3-O-bis[(3R)-3-hydroxyacyl]-alpha-D-glucosamine + holo-[ACP] + H(+)
- LpxB, Lipid A disaccharide synthetase (COG0763; EC 2.4.1.182): LCC91_RS05800 (WP_224441042.1, 395 aa)
  a lipid X + a UDP-2-N,3-O-bis[(3R)-3-hydroxyacyl]-alpha-D-glucosamine = a lipid A disaccharide + UDP + H(+)
- LpxK, Tetraacyldisaccharide-1-P 4'-kinase (Lipid A 4'-kinase) (COG1663; EC 2.7.1.130): LCC91_RS02195 (WP_143897477.1, 359 aa)
  a lipid A disaccharide + ATP = a lipid IVA + ADP + H(+)
- KdsA, 3-deoxy-D-manno-octulosonic acid (KDO) 8-phosphate synthase (COG2877; EC 2.5.1.55): LCC91_RS06790 (WP_043699049.1, 285 aa)
  D-arabinose 5-phosphate + phosphoenolpyruvate + H2O = 3-deoxy-alpha-D-manno-2-octulosonate-8-phosphate + phosphate
- KdsB, CMP-2-keto-3-deoxyoctulosonic acid synthetase (COG1212; EC 2.7.7.38): LCC91_RS02185 (WP_143897481.1, 262 aa)
  3-deoxy-alpha-D-manno-oct-2-ulosonate + CTP = CMP-3-deoxy-beta-D-manno-octulosonate + diphosphate
- KdtA, 3-deoxy-D-manno-octulosonic-acid transferase (COG1519; EC 2.4.99.12;EC 2.4.99.13): LCC91_RS07090 (WP_052231533.1, 456 aa)
  a lipid IVA + CMP-3-deoxy-beta-D-manno-octulosonate = an alpha-Kdo-(2->6)-lipid IVA + CMP + H(+); an alpha-Kdo-(2->6)-lipid IVA + CMP-3-deoxy-beta-D-manno-octulosonate = an alpha-Kdo-(2->4)-alpha-Kdo-(2->6)-lipid IVA + CMP + H(+)
- LpxP, Palmitoleoyl-ACP: Kdo2-lipid-IV acyltransferase (COG1560; EC 2.3.1.242): LCC91_RS10290 (WP_224440914.1, 283 aa), LCC91_RS12230 (WP_082007667.1, 300 aa)
  (9Z)-hexadecenoyl-[ACP] + alpha-Kdo-(2->4)-alpha-Kdo-(2->6)-lipid IVA (E. coli) = (9Z)-hexadecenoyl-(Kdo)2-lipid IVA (E. coli) + holo-[ACP]
